Aromatic Compounds Degradation, B Ketoadipate pathway in Rhodococcus yunnanensis NBRC 103083
Subsystem of EMBL GEMs Rhodococcus yunnanensis NBRC 103083, a genome-scale metabolic model of Rhodococcus yunnanensis NBRC 103083. It holds 11 reactions and 15 genes.
The model file names no subsystems; reactions are grouped by the subsystem or pathway that their identifiers have in BiGG, VMH, KEGG or MetaCyc, so a group may be only a fragment of its pathway.

1. 4 hydroxybenzoate NADPHoxygen oxidoreductase  3 hydroxylating, EC 1.14.13.33
   4-Hydroxybenzoate + H+ + NADPH + O2 => H2O + NADP+ + 3,4-Dihydroxybenzoate  (cytosol)
   Genes: WP_072801584.1

2. Protocatechuate 3 4 dioxygenase, EC 1.13.11.3
   O2 + 3,4-Dihydroxybenzoate => 2 H+ + Cis,cis-Butadiene-1,2,4-tricarboxylate  (cytosol)
   Genes: WP_072801585.1 and WP_084727051.1

3. MUCCY kt, EC 5.5.1.2
   H+ + Cis,cis-Butadiene-1,2,4-tricarboxylate => 4-Carboxymuconolactone  (cytosol)
   Genes: WP_072801587.1

4. 4CMLCL kt, EC 4.1.1.44
   H+ + 4-Carboxymuconolactone => CO2 + 5-Oxo-4,5-dihydrofuran-2-acetate  (cytosol)

5. Mucolactone isomerase, EC 5.3.3.4
   Mucolactone <=> 5-Oxo-4,5-dihydrofuran-2-acetate  (cytosol)
   Genes: WP_072801544.1

6. 3-oxoadipate enol-lactone hydrolase, EC 3.1.1.24
   H2O + 5-Oxo-4,5-dihydrofuran-2-acetate => H+ + 3-Oxoadipate  (cytosol)
   Genes: WP_072801551.1 or WP_072801588.1

7. 3-oxoadipate CoA-transferase, EC 2.8.3.6
   Succinyl-CoA + 3-Oxoadipate => 3-Oxoadipyl-CoA + Succinate  (cytosol)
   Genes: WP_072801510.1 and WP_072801511.1

8. Benzoate 1,2-dioxygenase, EC 1.14.12.10
   H+ + NADH + O2 + Benzoate => NAD+ + Cis-1,2-Dihydroxycyclohexa-3,5-diene-1-carboxylate  (cytosol)
   Genes: (WP_072801548.1 and WP_072801549.1) or (WP_072801547.1 and WP_072801548.1 and WP_072801549.1)

9. 1,2-dihydrodihydroxybenzoate dehydrogenase, EC 1.3.1.25
   NAD+ + Cis-1,2-Dihydroxycyclohexa-3,5-diene-1-carboxylate => CO2 + NADH + Catechol  (cytosol)

10. Catechol 1,2-dioxygenase;, EC 1.13.11.1
   O2 + Catechol => 2 H+ + Cis,cis-Muconate  (cytosol)
   Genes: WP_072801543.1 or WP_072801545.1

11. Muconate cycloisomerase, EC 5.5.1.1
   H+ + Cis,cis-Muconate <=> Mucolactone  (cytosol)
   Genes: WP_072801546.1

Genes: WP_072801510.1, WP_072801511.1, WP_072801584.1, WP_072801548.1, WP_072801549.1, WP_072801547.1, WP_072801543.1, WP_072801545.1, WP_072801546.1, WP_072801587.1, WP_072801544.1, WP_072801551.1, WP_072801588.1, WP_072801585.1, WP_084727051.1